Solute transport > carrier-mediated transport > ZIP family > metal cation transporter (ZIP)
Malus domestica, MapMan bin assignment (PLAZA 5.0)

Identifier: 24.2.11.1
Parent bin: Solute transport > carrier-mediated transport > ZIP family

Genes assigned to this bin (22):
- MD10G1235700
- MD05G1255600
- MD05G1247400
- MD05G1236500
- MD05G1247200
- MD05G1236600
- MD00G1099400
- MD08G1061900
- MD09G1140300
- MD15G1059800
- MD05G1255500
- MD09G1140500
- MD16G1052400
- MD13G1054100
- MD11G1068000
- MD03G1185100
- MD11G1201400
- MD15G1116800
- MD03G1064200
- MD16G1052500
- MD11G1096400
- MD10G1227800
